Coenzyme metabolism > iron-sulfur cluster assembly machinery > mitochondrial ISC system > transfer phase
Allium sativum, MapMan bin assignment (PLAZA 5.0)

Identifier: 7.11.2.2
Parent bin: Coenzyme metabolism > iron-sulfur cluster assembly machinery > mitochondrial ISC system
Child terms with annotated genes: Coenzyme metabolism > iron-sulfur cluster assembly machinery > mitochondrial ISC system > transfer phase > scaffold protein (ISC-A) (3); Coenzyme metabolism > iron-sulfur cluster assembly machinery > mitochondrial ISC system > transfer phase > scaffold protein (NFU4/5) (1); Coenzyme metabolism > iron-sulfur cluster assembly machinery > mitochondrial ISC system > transfer phase > assembly factor (INDL) (1); Coenzyme metabolism > iron-sulfur cluster assembly machinery > mitochondrial ISC system > transfer phase > assembly factor (IBA57) (2); Coenzyme metabolism > iron-sulfur cluster assembly machinery > mitochondrial ISC system > transfer phase > chaperone (HSCA) (4); Coenzyme metabolism > iron-sulfur cluster assembly machinery > mitochondrial ISC system > transfer phase > chaperone (HSCB) (2)

Coenzyme metabolism > iron-sulfur cluster assembly machinery > mitochondrial ISC system > transfer phase > scaffold protein (ISC-A) (3):
- Asa2G04961
- Asa3G02346
- Asa7G00507

Coenzyme metabolism > iron-sulfur cluster assembly machinery > mitochondrial ISC system > transfer phase > scaffold protein (NFU4/5) (1):
Asa7G04429

Coenzyme metabolism > iron-sulfur cluster assembly machinery > mitochondrial ISC system > transfer phase > assembly factor (INDL) (1):
- Asa7G02542

Coenzyme metabolism > iron-sulfur cluster assembly machinery > mitochondrial ISC system > transfer phase > assembly factor (IBA57) (2):
Asa2G06968 Asa4G01594

Coenzyme metabolism > iron-sulfur cluster assembly machinery > mitochondrial ISC system > transfer phase > chaperone (HSCA) (4):
Asa6G01273, Asa2G02499, Asa8G05064, Asa6G01270

Coenzyme metabolism > iron-sulfur cluster assembly machinery > mitochondrial ISC system > transfer phase > chaperone (HSCB) (2):
- Asa1G01409
- Asa4G05834
